CDP-diacylglycerol biosynthesis in Plasmodium gonderi

Class: Phospholipid metabolism. Proteins placed by automatic annotation (unreviewed entries).

Sub-pathway: CDP-diacylglycerol from sn-glycerol 3-phosphate
Step 3 of 3: phosphatidate cytidylyltransferase (EC 2.7.7.41). Genes: PGO_133890 (A0A1Y1JPC0)
  a 1,2-diacyl-sn-glycero-3-phosphate + CTP + H(+) = a CDP-1,2-diacyl-sn-glycerol + diphosphate [RHEA:16229]
